A KEGG organism pathway
Organism: Corynebacterium vitaeruminis (Prokaryotes > Bacteria > Actinomycetota > Corynebacterium)
Projected from a reference pathway through KEGG orthologs, so not all of it need apply to this organism.

Reaction sequence 1 (genes listed for only part of it):
(1) Phosphoenolpyruvate + D-Erythrose 4-phosphate => 2-Dehydro-3-deoxy-D-arabino-heptonate 7-phosphate. Phosphoenolpyruvate + D-Erythrose 4-phosphate + H2O <=> 2-Dehydro-3-deoxy-D-arabino-heptonate 7-phosphate + Orthophosphate (R01826, EC 2.5.1.54). Catalysed by 3-deoxy-7-phosphoheptulonate synthase: B843_09055.
(2) 2-Dehydro-3-deoxy-D-arabino-heptonate 7-phosphate => 3-Dehydroquinate. 2-Dehydro-3-deoxy-D-arabino-heptonate 7-phosphate <=> 3-Dehydroquinate + Orthophosphate (R03083, EC 4.2.3.4). Catalysed by 3-dehydroquinate synthase: aroB (B843_07595).
(3) 3-Dehydroquinate <=> 3-Dehydroshikimate. 3-Dehydroquinate <=> 3-Dehydroshikimate + H2O (R03084, EC 4.2.1.10). Catalysed by 3-dehydroquinate dehydratase II: B843_07590.
(4) 3-Dehydroshikimate <=> Shikimate. Reaction R02413. No gene is listed for this step.
(5) Shikimate => Shikimate 3-phosphate. ATP + Shikimate <=> ADP + Shikimate 3-phosphate (R02412, EC 2.7.1.71). Catalysed by shikimate kinase: aroK (B843_07600).
(6) Shikimate 3-phosphate <=> 5-O-(1-Carboxyvinyl)-3-phosphoshikimate. Phosphoenolpyruvate + Shikimate 3-phosphate <=> Orthophosphate + 5-O-(1-Carboxyvinyl)-3-phosphoshikimate (R03460, EC 2.5.1.19). Catalysed by 3-phosphoshikimate 1-carboxyvinyltransferase: B843_03145.
(7) 5-O-(1-Carboxyvinyl)-3-phosphoshikimate => Chorismate. 5-O-(1-Carboxyvinyl)-3-phosphoshikimate <=> Chorismate + Orthophosphate (R01714, EC 4.2.3.5). Catalysed by chorismate synthase: B843_07605.

Reaction sequence 2:
(1) Chorismate => Anthranilate. Chorismate + Ammonia <=> Anthranilate + Pyruvate + H2O (R00985, EC 4.1.3.27). Catalysed by anthranilate synthase component I: B843_12810; anthranilate synthase component II: B843_12815. Alternatively: Chorismate + L-Glutamine <=> Anthranilate + Pyruvate + L-Glutamate (R00986, EC 4.1.3.27). Catalysed by anthranilate synthase component I: B843_12810; anthranilate synthase component II: B843_12815.
(2) Anthranilate <=> N-(5-Phospho-D-ribosyl)anthranilate. N-(5-Phospho-D-ribosyl)anthranilate + Diphosphate <=> Anthranilate + 5-Phospho-alpha-D-ribose 1-diphosphate (R01073, EC 2.4.2.18). Catalysed by anthranilate phosphoribosyltransferase: trpD (B843_12820).
(3) N-(5-Phospho-D-ribosyl)anthranilate <=> 1-(2-Carboxyphenylamino)-1-deoxy-D-ribulose 5-phosphate (R03509, EC 5.3.1.24). Catalysed by indole-3-glycerol phosphate synthase / phosphoribosylanthranilate isomerase: B843_12825; phosphoribosyl isomerase A: B843_08730.
(4) 1-(2-Carboxyphenylamino)-1-deoxy-D-ribulose 5-phosphate <=> Indoleglycerol phosphate. 1-(2-Carboxyphenylamino)-1-deoxy-D-ribulose 5-phosphate <=> Indoleglycerol phosphate + CO2 + H2O (R03508, EC 4.1.1.48). Catalysed by indole-3-glycerol phosphate synthase: B843_08705; indole-3-glycerol phosphate synthase / phosphoribosylanthranilate isomerase: B843_12825.
(5) Indoleglycerol phosphate <=> L-Tryptophan. L-Serine + Indoleglycerol phosphate <=> L-Tryptophan + D-Glyceraldehyde 3-phosphate + H2O (R02722, EC 4.2.1.20). Catalysed by tryptophan synthase alpha chain: trpA (B843_12835); tryptophan synthase beta chain: B843_12805, B843_12830.

Reaction sequence 3:
(1) Chorismate <=> Prephenate (R01715, EC 5.4.99.5). Catalysed by chorismate mutase: B843_04415.
(2) Prephenate => Phenylpyruvate. Prephenate <=> Phenylpyruvate + H2O + CO2 (R01373, EC 4.2.1.51). Catalysed by prephenate dehydratase: B843_12245.
(3) Phenylpyruvate <=> L-Phenylalanine. L-Phenylalanine + 2-Oxoglutarate <=> Phenylpyruvate + L-Glutamate (R00694, EC 2.6.1.9). Catalysed by histidinol-phosphate aminotransferase: B843_08755, B843_09335, B843_00830.

Reaction sequence 4:
(1) Chorismate <=> Prephenate. Reaction R01715 (B843_04415), as in step 1 of reaction sequence 3.
(2) Prephenate <=> 3-(4-Hydroxyphenyl)pyruvate. Prephenate + NAD+ <=> 3-(4-Hydroxyphenyl)pyruvate + CO2 + NADH + H+ (R01728, EC 1.3.1.12). Catalysed by prephenate dehydrogenase: B843_01225.
(3) 3-(4-Hydroxyphenyl)pyruvate <=> L-Tyrosine. L-Tyrosine + 2-Oxoglutarate <=> 3-(4-Hydroxyphenyl)pyruvate + L-Glutamate (R00734, EC 2.6.1.9). Catalysed by histidinol-phosphate aminotransferase: B843_08755, B843_09335, B843_00830.

Further reactions:
* L-Arogenate => L-Phenylalanine. L-Arogenate <=> L-Phenylalanine + H2O + CO2 (R00691, EC 4.2.1.51). Catalysed by prephenate dehydratase: B843_12245.
* Indoleglycerol phosphate <=> Indole. Indoleglycerol phosphate <=> Indole + D-Glyceraldehyde 3-phosphate (R02340, EC 4.2.1.20). Catalysed by tryptophan synthase alpha chain: trpA; tryptophan synthase beta chain: B843_12805, B843_12830.
* Indole => L-Tryptophan. L-Serine + Indole <=> L-Tryptophan + H2O (R00674, EC 4.2.1.20). Catalysed by tryptophan synthase alpha chain: trpA; tryptophan synthase beta chain: B843_12805, B843_12830.

This pathway is Phenylalanine, tyrosine and tryptophan biosynthesis - Corynebacterium vitaeruminis.
KEGG pathway cvt00400
Class: Metabolism > Amino acid metabolism

Modules complete in this genome:
* Shikimate pathway, phosphoenolpyruvate + erythrose-4P => chorismate (M00022)
* Tryptophan biosynthesis, chorismate => tryptophan (M00023)
